Thymidylate biosynthesis in Methylocaldum marinum S8

Genome GCF_003584645.1 (Gammaproteobacteria); 5 of 7 orthologous groups present.

- NrdD, Anaerobic ribonucleoside-triphosphate reductase (COG1328; EC 1.1.98.6): sS8_RS08115 (WP_119629217.1, 973 aa)
  a ribonucleoside 5'-triphosphate + formate + H(+) = a 2'-deoxyribonucleoside 5'-triphosphate + CO2 + H2O
- Dcd, dCTP deaminase (COG0717; EC 3.5.4.13): sS8_RS03135 (WP_119628382.1, 188 aa)
  dCTP + H2O + H(+) = dUTP + NH4(+)
- Dut, dUTP pyrophosphatase (dUTPase) (COG0756; EC 3.6.1.23): sS8_RS20310 (WP_197716803.1, 152 aa)
  dUTP + H2O = dUMP + diphosphate + H(+)
- ThyA, Thymidylate synthase (COG0207; EC 2.1.1.45): sS8_RS18180 (WP_119632878.1, 298 aa)
  dUMP + (6R)-5,10-methylene-5,6,7,8-tetrahydrofolate = 7,8-dihydrofolate + dTMP
- Tmk, Thymidylate kinase (COG0125; EC 2.7.4.9): sS8_RS22860 (WP_119631788.1, 206 aa)
  dTMP + ATP = dTDP + ADP
Not found in this genome: Dut2 (COG4508), ThyX (COG1351)
